A KEGG organism pathway
Organism: Bison bison bison (American bison) (Eukaryotes > Animals > Mammals > Artiodactyla)
Projected from a reference pathway through KEGG orthologs, so not all of it need apply to this organism.

## Reactions
* beta-Carotene => Retinal. beta-Carotene + Oxygen <=> 2 Retinal (R00032, EC 1.13.11.63). Catalysed by beta-carotene 15,15'-dioxygenase: BCO1 (104996513).
* Retinal => Retinoate. Retinal + NAD+ + H2O <=> Retinoate + NADH + H+ (R02123, EC 1.2.1.36). Catalysed by retinal dehydrogenase: ALDH1A2 (104986294), ALDH1A1 (104992138), ALDH1A3 (104992850).
* Retinoate => all-trans-Retinoyl-beta-glucuronide. Retinoate + UDP-glucuronate <=> all-trans-Retinoyl-beta-glucuronide + UDP (R02902, EC 2.4.1.17). Catalysed by glucuronosyltransferase: 104984105, 104984106, 104989533, 104989555, 104997403, 104997404, 104997405, 104997407, 104997408, 104997409, 104997410, 104997412, 104997413.
* Retinoate => all-trans-18-Hydroxyretinoic acid. Retinoate + [Reduced NADPH---hemoprotein reductase] + Oxygen <=> all-trans-18-Hydroxyretinoic acid + [Oxidized NADPH---hemoprotein reductase] + H2O (R08390, EC 1.14.14.1, 1.14.14.-). Catalysed by cytochrome P450 family 1 subfamily A1: 104990991; cytochrome P450 family 2 subfamily A: 104995374; cytochrome P450 family 2 subfamily B: 104995375, 104995377; cytochrome P450 family 2 subfamily C: 104983529, 104983530, 104985773, 104990182, 104990186, 105002722; cytochrome P450 family 3 subfamily A: 104992728, 104992729, 104992730, 104992731; long-chain fatty acid omega-monooxygenase: 104984604, 104984605; cytochrome P450 family 26 subfamily A: 104990220; cytochrome P450 family 26 subfamily B: 104980921; cytochrome P450 family 26 subfamily C: 104990222.
* Retinoate => all-trans-5,6-Epoxyretinoic acid. Retinoate + NADPH + H+ + Oxygen <=> all-trans-5,6-Epoxyretinoic acid + NADP+ + H2O (R08391, EC 1.14.14.1). Catalysed by cytochrome P450 family 2 subfamily A: 104995374; cytochrome P450 family 2 subfamily B: 104995375, 104995377; cytochrome P450 family 2 subfamily S1: 104995465; cytochrome P450 family 3 subfamily A: 104992728, 104992729, 104992730, 104992731.
* Retinoate => all-trans-4-Hydroxyretinoic acid. Retinoate + [Reduced NADPH---hemoprotein reductase] + Oxygen <=> all-trans-4-Hydroxyretinoic acid + [Oxidized NADPH---hemoprotein reductase] + H2O (R08392, EC 1.14.14.1, 1.14.14.-). Catalysed by cytochrome P450 family 1 subfamily A1: 104990991; cytochrome P450 family 1 subfamily A2: 104991054; cytochrome P450 family 2 subfamily A: 104995374; cytochrome P450 family 2 subfamily B: 104995375, 104995377; cytochrome P450 family 2 subfamily C: 104983529, 104983530, 104985773, 104990182, 104990186, 105002722; cytochrome P450 family 2 subfamily S1: 104995465; cytochrome P450 family 2 subfamily W1: 105002414; cytochrome P450 family 3 subfamily A: 104992728, 104992729, 104992730, 104992731; cytochrome P450 family 26 subfamily A: 104990220; cytochrome P450 family 26 subfamily B: 104980921; cytochrome P450 family 26 subfamily C: 104990222.
* Retinal => Retinoate. Retinal + Oxygen + H2O <=> Retinoate + Hydrogen peroxide (R02125, EC 1.2.3.1). Catalysed by aldehyde oxidase: AOX1 (105003638), 105003640, 105003643.
* 11-cis-Retinal <=> 11-cis-Retinol. 11-cis-Retinol + NAD+ <=> 11-cis-Retinal + NADH + H+ (R03048, EC 1.1.1.315, 1.1.1.-). Catalysed by 11-cis-retinol dehydrogenase / 3alpha-hydroxysteroid dehydrogenase: RDH5 (104988039); retinol dehydrogenase 10: RDH10 (104993654).
* 11-cis-Retinol => 11-cis-Retinyl palmitate. Palmitoylphosphatidylcholine + 11-cis-Retinol <=> 11-cis-Retinyl palmitate + 2-Acyl-sn-glycero-3-phosphocholine (R08389, EC 2.3.1.135). Catalysed by phosphatidylcholine-retinol O-acyltransferase: LRAT (104989145).
* 11-cis-Retinal <=> 11-cis-Retinol. 11-cis-Retinol + NADP+ <=> 11-cis-Retinal + NADPH + H+ (R08380, EC 1.1.1.-). Catalysed by retinol dehydrogenase 10: RDH10; retinol dehydrogenase 11: RDH11 (104993452).
* 9-cis-Retinol <=> 9-cis-Retinal. 9-cis-Retinol + NAD+ <=> 9-cis-Retinal + NADH + H+ (R08382, EC 1.1.1.315). Catalysed by 11-cis-retinol dehydrogenase / 3alpha-hydroxysteroid dehydrogenase: RDH5.
* 9-cis-Retinal => 9-cis-Retinoic acid. 9-cis-Retinal + Oxygen + H2O <=> 9-cis-Retinoic acid + Hydrogen peroxide (R08384, EC 1.2.3.1). Catalysed by aldehyde oxidase: AOX1, 105003640, 105003643.
* 9-cis-Retinal => 9-cis-Retinoic acid. 9-cis-Retinal + NAD+ + H2O <=> 9-cis-Retinoic acid + NADH + H+ (R08385, EC 1.2.1.36). Catalysed by retinal dehydrogenase: ALDH1A2, ALDH1A1, ALDH1A3.
* 9-cis-Retinol <=> 9-cis-Retinal. 9-cis-Retinol + NADP+ <=> 9-cis-Retinal + NADPH + H+ (R08383, EC 1.1.1.-). Catalysed by dehydrogenase/reductase SDR family member 4: 104982019; retinol dehydrogenase 11: RDH11; retinol dehydrogenase 12: RDH12 (104993450).
* Retinol <=> Retinal. Retinol + NAD+ <=> Retinal + NADH + H+ (R02124, EC 1.1.1.1, 1.1.1.105). Catalysed by S-(hydroxymethyl)glutathione dehydrogenase / alcohol dehydrogenase: ADH5 (104994666); retinol dehydrogenase / 3alpha-hydroxysteroid dehydrogenase: DHRS9 (104995509); 17beta-estradiol 17-dehydrogenase / all-trans-retinol dehydrogenase (NAD+) / 3alpha(17beta)-hydroxysteroid dehydrogenase (NAD+): 104988095; alcohol dehydrogenase 1/7: 104994662; alcohol dehydrogenase 6: ADH6 (104994660); alcohol dehydrogenase 4: ADH4 (104994665); all-trans-retinol dehydrogenase (NAD+): 104987881; dehydrogenase/reductase SDR family member 7C: DHRS7C (104990724).
* Retinol => Retinyl ester. Acyl-CoA + Retinol <=> CoA + Retinyl ester (R02366, EC 2.3.1.76). Catalysed by diacylglycerol O-acyltransferase 2-like protein 4: AWAT2 (104994313).
* Retinyl ester => Retinol. Retinyl palmitate + H2O <=> Retinol + Hexadecanoic acid (R02368, EC 3.1.1.-). Catalysed by patatin-like phospholipase domain-containing protein 4: PNPLA4 (104981013).
* Retinol <=> Retinyl palmitate. Palmitoyl-CoA + Retinol <=> CoA + Retinyl palmitate (R02367, EC 2.3.1.76). Catalysed by diacylglycerol O-acyltransferase 2-like protein 4: AWAT2.
* Retinol => all-trans-13,14-Dihydroretinol. all-trans-13,14-Dihydroretinol + Acceptor <=> Retinol + Reduced acceptor (R07163, EC 1.3.99.23). Catalysed by all-trans-retinol 13,14-reductase: RETSAT (105004553).
* Retinol <=> Retinal. Retinol + NADP+ <=> Retinal + NADPH + H+ (R08379, EC 1.1.1.300, 1.1.1.-). Catalysed by short-chain dehydrogenase/reductase 3: DHRS3 (104995824); dehydrogenase/reductase SDR family member 4: 104982019; retinol dehydrogenase 8: RDH8 (104979845); retinol dehydrogenase 10: RDH10; retinol dehydrogenase 11: RDH11; retinol dehydrogenase 12: RDH12; retinol dehydrogenase 13: RDH13 (104994397).
* Retinol => Retinyl ester. Phosphatidylcholine + Retinol <=> 2-Acyl-sn-glycero-3-phosphocholine + Retinyl ester (R08387, EC 2.3.1.135). Catalysed by phosphatidylcholine-retinol O-acyltransferase: LRAT.
* Retinyl ester => 11-cis-Retinol. Retinyl ester + H2O <=> 11-cis-Retinol + Fatty acid (R08388, EC 3.1.1.64). Catalysed by retinoid isomerohydrolase / lutein isomerase: RPE65 (104991595).
* Retinol => all-trans-3,4-Didehydroretinol. Retinol + 2 Reduced adrenal ferredoxin + 2 H+ + Oxygen <=> all-trans-3,4-Didehydroretinol + 2 Oxidized adrenal ferredoxin + 2 H2O (R11952, EC 1.14.19.53). Catalysed by all-trans-retinol 3,4-desaturase: 105005081.

Name of this pathway: Retinol metabolism - Bison bison bison (American bison)
KEGG pathway bbis00830
Class: Metabolism > Metabolism of cofactors and vitamins
